MapMan bin: RNA biosynthesis > organelle machinery > RNA polymerase activities > plastid-encoded RNA polymerase (PEP) complex
Species: Cardamine hirsuta
Database: MapMan bin assignment (PLAZA 5.0)
Identifier: 15.6.1.2
Parent bin: RNA biosynthesis > organelle machinery > RNA polymerase activities
Child terms with annotated genes: RNA biosynthesis > organelle machinery > RNA polymerase activities > plastid-encoded RNA polymerase (PEP) complex > core components (3); RNA biosynthesis > organelle machinery > RNA polymerase activities > plastid-encoded RNA polymerase (PEP) complex > essential co-factor components (12); RNA biosynthesis > organelle machinery > RNA polymerase activities > plastid-encoded RNA polymerase (PEP) complex > regulatory co-factor components (13)

RNA biosynthesis > organelle machinery > RNA polymerase activities > plastid-encoded RNA polymerase (PEP) complex > core components (3):
CARHR281920, CARHR281930, CARHR282230

RNA biosynthesis > organelle machinery > RNA polymerase activities > plastid-encoded RNA polymerase (PEP) complex > essential co-factor components (12):
- CARHR021960
- CARHR047660
- CARHR062080
- CARHR068170
- CARHR078410
- CARHR081330
- CARHR128740
- CARHR157250
- CARHR163980
- CARHR190230
- CARHR226960
- CARHR256990

RNA biosynthesis > organelle machinery > RNA polymerase activities > plastid-encoded RNA polymerase (PEP) complex > regulatory co-factor components (13):
- CARHR010670
- CARHR183610
- CARHR178090
- CARHR267390
- CARHR226800
- CARHR030540
- CARHR126500
- CARHR074000
- CARHR083550
- CARHR189150
- CARHR219440
- CARHR016210
- CARHR154880
